# Persea americana (part 2 of 2)

Carbohydrate-active enzymes of this genome, by CAZy family (locus or protein name [GenBank protein]).
Taxonomy ID: 3435
Lineage: cellular organisms; Eukaryota; Viridiplantae; Streptophyta; Streptophytina; Embryophyta; Tracheophyta; Euphyllophyta; Spermatophyta; Magnoliopsida; Mesangiospermae; Magnoliidae; Laurales; Lauraceae; Persea
Glycoside Hydrolases (GH) in 482 proteins; GlycosylTransferases (GT) in 620 proteins; Polysaccharide Lyases (PL) in 20 proteins; Carbohydrate Esterases (CE) in 76 proteins; Auxiliary Activitys (AA) in 76 proteins; Carbohydrate-Binding Modules (CBM) in 158 proteins

GT2
  AAC387_Pa03g4654 [XXG57521.1]
  AAC387_Pa03g4132 [XXG56813.1]
  AAC387_Pa06g2094 [XXG69157.1]
  AAC387_Pa05g1255 [XXG62973.1]
  AAC387_Pa06g1783 [XXG68774.1]
  AAC387_Pa07g2182 [XXG73228.1]
  AAC387_Pa07g1685 [XXG72630.1]
  AAC387_Pa04g0018 (fragment) [XXG57567.1]
  AAC387_Pa03g0305 [XXG51818.1]
  AAC387_Pa09g1654 [XXG80891.1]
  AAC387_Pa02g1258 [XXG46397.1]
  AAC387_Pa08g2100 [XXG78080.1]
  AAC387_Pa05g2176 [XXG64145.1]
  AAC387_Pa07g2443 [XXG73540.1]
  AAC387_Pa08g0101 [XXG75555.1]
  AAC387_Pa07g3176 [XXG74465.1]
  AAC387_Pa07g3178 [XXG74467.1]
  AAC387_Pa12g1901 (fragment) [XXG90038.1]
  AAC387_Pa12g2064 [XXG90250.1]
  AAC387_Pa12g1900 (fragment) [XXG90037.1]
  AAC387_Pa03g2915 [XXG55197.1]
  AAC387_Pa05g3440 [XXG65830.1]
  AAC387_Pa06g2059 [XXG69115.1]
  AAC387_Pa07g1694 [XXG72641.1]
  AAC387_Pa01g3145 [XXG43009.1]
  AAC387_Pa02g2084 [XXG47436.1]
  AAC387_Pa03g3505 [XXG55962.1]
  AAC387_Pa03g4623 [XXG57484.1]
  AAC387_Pa02g4432 [XXG50409.1]
  AAC387_Pa05g3437 [XXG65825.1]
  AAC387_Pa02g0698 [XXG45676.1]
  AAC387_Pa05g2040 [XXG63967.1]
  AAC387_Pa05g3310 [XXG65676.1]
  AAC387_Pa03g3896 [XXG56509.1]
  AAC387_Pa01g1251 [XXG40569.1]
  AAC387_Pa07g3177 [XXG74466.1]
  AAC387_Pa07g1697 [XXG72644.1]
  AAC387_Pa01g1910 [XXG41460.1]
  AAC387_Pa02g2969 [XXG48552.1]
  AAC387_Pa07g3174 [XXG74461.1]
  AAC387_Pa04g1916 [XXG59914.1]
  AAC387_Pa01g3990 [XXG44107.1]
  AAC387_Pa03g2458 [XXG54628.1]
  AAC387_Pa05g2929 [XXG65153.1]
  AAC387_Pa05g3438 [XXG65826.1]
  AAC387_Pa10g1887 [XXG84356.1]
  AAC387_Pa12g1753 [XXG89846.1]
  AAC387_Pa12g2063 [XXG90249.1]
  AAC387_Pa02g2060 (fragment) [XXG47397.1]
  AAC387_Pa06g0210 [XXG66685.1]
  AAC387_Pa03g0224 [XXG51712.1]
  AAC387_Pa05g2763 [XXG64944.1]
  AAC387_Pa04g0688 [XXG58364.1]
  AAC387_Pa09g1882 [XXG81186.1]
GT4
  AAC387_Pa01g0476 [XXG39538.1]
  AAC387_Pa07g3865 [XXG75339.1]
  AAC387_Pa11g2039 [XXG87326.1]
  AAC387_Pa05g1273 [XXG62999.1]
  AAC387_Pa03g0506 [XXG52107.1]
  AAC387_Pa12g1610 (fragment) [XXG89660.1]
  AAC387_Pa10g1841 [XXG84301.1]
  AAC387_Pa05g1860 [XXG63746.1]
  AAC387_Pa08g2541 [XXG78636.1]
  AAC387_Pa03g1496 [XXG53404.1]
  AAC387_Pa01g1730 [XXG41218.1]
  AAC387_Pa01g1331 [XXG40669.1]
  AAC387_Pa12g1983 (fragment) [XXG90154.1]
  AAC387_Pa01g0255 [XXG39244.1]
  AAC387_Pa06g0785 [XXG67434.1]
  AAC387_Pa12g1888 [XXG90023.1]
  AAC387_Pa07g2396 [XXG73488.1]
  AAC387_Pa12g0912 [XXG88736.1]
  AAC387_Pa02g4346 [XXG50311.1]
  AAC387_Pa04g1011 [XXG58805.1]
  AAC387_Pa05g0870 [XXG62531.1]
  AAC387_Pa09g2190 [XXG81596.1]
  AAC387_Pa01g1956 [XXG41512.1]
  AAC387_Pa11g1786 [XXG86989.1]
GT5
  AAC387_Pa12g1896 [XXG90032.1]
  AAC387_Pa01g0024 [XXG38937.1]
  AAC387_Pa03g4091 [XXG56760.1]
  AAC387_Pa07g0041 [XXG70597.1]
  AAC387_Pa08g0617 [XXG76215.1]
  AAC387_Pa01g2704 [XXG42415.1]
  AAC387_Pa12g2265 [XXG90522.1]
  AAC387_Pa01g3420 [XXG43368.1]
  AAC387_Pa06g0367 [XXG66903.1]
  AAC387_Pa05g0220 [XXG61672.1]
GT8
  AAC387_Pa01g3575 (fragment) [XXG43581.1]
  AAC387_Pa12g1596 [XXG89643.1]
  AAC387_Pa03g3264 [XXG55643.1]
  AAC387_Pa10g0878 [XXG83018.1]
  AAC387_Pa06g2191 [XXG69279.1]
  AAC387_Pa03g0717 (fragment) [XXG52351.1]
  AAC387_Pa01g0196 [XXG39167.1]
  AAC387_Pa10g1050 [XXG83252.1]
  AAC387_Pa10g2081 [XXG84591.1]
  AAC387_Pa10g1506 [XXG83851.1]
  AAC387_Pa10g2082 [XXG84592.1]
  AAC387_Pa12g2135 [XXG90350.1]
  AAC387_Pa03g3160 [XXG55502.1]
  AAC387_Pa11g2104 [XXG87413.1]
  AAC387_Pa09g0301 [XXG79169.1]
  AAC387_Pa03g2279 [XXG54382.1]
  AAC387_Pa02g3561 [XXG49351.1]
  AAC387_Pa01g0921 [XXG40130.1]
  AAC387_Pa04g2630 [XXG60812.1]
  AAC387_Pa05g1665 [XXG63484.1]
  AAC387_Pa10g1253 (fragment) [XXG83517.1]
  AAC387_Pa10g2085 [XXG84597.1]
  AAC387_Pa11g1938 [XXG87190.1]
  AAC387_Pa02g4815 [XXG50921.1]
  AAC387_Pa08g0345 [XXG75865.1]
  AAC387_Pa06g0922 [XXG67621.1]
  AAC387_Pa07g3427 [XXG74804.1]
  AAC387_Pa05g3610 [XXG66059.1]
  AAC387_Pa11g1504 (fragment) [XXG86646.1]
  AAC387_Pa03g1410 [XXG53298.1]
  AAC387_Pa10g2086 (fragment) [XXG84598.1]
  AAC387_Pa08g0983 [XXG76683.1]
  AAC387_Pa09g0957 [XXG79998.1]
  AAC387_Pa01g1941 [XXG41495.1]
  AAC387_Pa09g0455 [XXG79367.1]
  AAC387_Pa07g3118 [XXG74380.1]
  AAC387_Pa06g1296 [XXG68133.1]
  AAC387_Pa03g2000 [XXG54019.1]
  AAC387_Pa07g0103 (fragment) [XXG70672.1]
  AAC387_Pa06g0037 [XXG66473.1]
  AAC387_Pa05g1597 [XXG63394.1]
  AAC387_Pa10g1151 (fragment) [XXG83384.1]
  AAC387_Pa10g1150 (fragment) [XXG83383.1]
  AAC387_Pa07g1822 [XXG72811.1]
GT10
  AAC387_Pa02g0581 [XXG45515.1]
  AAC387_Pa04g2740 [XXG60967.1]
  AAC387_Pa11g1514 [XXG86663.1]
GT13
  AAC387_Pa07g1130 [XXG71910.1]
GT14
  AAC387_Pa12g2356 [XXG90636.1]
  AAC387_Pa04g1745 [XXG59711.1]
  AAC387_Pa09g0649 [XXG79617.1]
  AAC387_Pa09g1733 [XXG80997.1]
  AAC387_Pa02g0708 [XXG45697.1]
  AAC387_Pa05g3056 [XXG65328.1]
  AAC387_Pa03g2544 [XXG54740.1]
  AAC387_Pa02g0467 [XXG45364.1]
  AAC387_Pa05g2218 [XXG64210.1]
  AAC387_Pa04g0449 (fragment) [XXG58038.1]
  AAC387_Pa10g1413 [XXG83722.1]
GT16
  AAC387_Pa02g1334 [XXG46504.1]
GT17
  AAC387_Pa05g0848 [XXG62507.1]
  AAC387_Pa12g0881 [XXG88700.1]
  AAC387_Pa02g3627 [XXG49441.1]
  AAC387_Pa07g3321 [XXG74652.1]
GT19
  AAC387_Pa05g1451 [XXG63211.1]
GT20
  AAC387_Pa11g1430 [XXG86564.1]
  AAC387_Pa05g1509 [XXG63276.1]
  AAC387_Pa02g5028 [XXG51203.1]
  AAC387_Pa03g3048 [XXG55355.1]
  AAC387_Pa12g2086 [XXG90279.1]
  AAC387_Pa01g1481 [XXG40875.1]
  AAC387_Pa07g2228 [XXG73282.1]
  AAC387_Pa05g0151 [XXG61574.1]
  AAC387_Pa08g2090 [XXG78070.1]
  AAC387_Pa03g0230 [XXG51722.1]
GT21
  AAC387_Pa05g2319 [XXG64337.1]
GT22
  AAC387_Pa07g3338 [XXG74680.1]
  AAC387_Pa12g2016 [XXG90192.1]
  AAC387_Pa08g2051 [XXG78022.1]
GT24
  AAC387_Pa07g1529 [XXG72434.1]
GT28
  AAC387_Pa04g0839 [XXG58551.1]
  AAC387_Pa03g0494 [XXG52090.1]
  AAC387_Pa02g0462 [XXG45356.1]
GT29
  AAC387_Pa05g1413 [XXG63167.1]
  AAC387_Pa05g1183 [XXG62885.1]
  AAC387_Pa08g2263 [XXG78296.1]
  AAC387_Pa05g1431 [XXG63191.1]
GT30
  AAC387_Pa07g1996 [XXG73014.1]
GT31
  AAC387_Pa06g1461 [XXG68354.1]
  AAC387_Pa04g1263 [XXG59125.1]
  AAC387_Pa06g0374 [XXG66912.1]
  AAC387_Pa08g0754 [XXG76394.1]
  AAC387_Pa08g1055 (fragment) [XXG76768.1]
  AAC387_Pa03g2361 [XXG54497.1]
  AAC387_Pa01g0030 [XXG38943.1]
  AAC387_Pa02g2893 [XXG48446.1]
  AAC387_Pa08g0273 [XXG75767.1]
  AAC387_Pa06g2099 [XXG69163.1]
  AAC387_Pa01g3424 [XXG43373.1]
  AAC387_Pa03g3755 [XXG56304.1]
  AAC387_Pa04g2487 [XXG60630.1]
  AAC387_Pa03g1481 (fragment) [XXG53383.1]
  AAC387_Pa03g0147 [XXG51618.1]
  AAC387_Pa01g0308 [XXG39314.1]
  AAC387_Pa12g2007 [XXG90183.1]
  AAC387_Pa11g2291 [XXG87658.1]
  AAC387_Pa11g1969 [XXG87235.1]
  AAC387_Pa03g0150 [XXG51623.1]
  AAC387_Pa02g1464 [XXG46679.1]
  AAC387_Pa07g3405 [XXG74776.1]
  AAC387_Pa07g0245 [XXG70855.1]
  AAC387_Pa05g3565 [XXG66001.1]
  AAC387_Pa03g0151 [XXG51624.1]
  AAC387_Pa04g1447 [XXG59345.1]
  AAC387_Pa04g2685 [XXG60883.1]
  AAC387_Pa09g0124 (fragment) [XXG78955.1]
  AAC387_Pa03g4334 [XXG57089.1]
  AAC387_Pa08g0874 [XXG76546.1]
  AAC387_Pa01g2316 (fragment) [XXG41953.1]
  AAC387_Pa10g0233 [XXG82245.1]
  AAC387_Pa01g3513 [XXG43486.1]
GT32
  AAC387_Pa01g0496 [XXG39562.1]
  AAC387_Pa04g2001 [XXG60016.1]
  AAC387_Pa05g3390 [XXG65762.1]
GT33
  AAC387_Pa05g2636 [XXG64776.1]
GT34
  AAC387_Pa03g4647 [XXG57513.1]
  AAC387_Pa05g1891 [XXG63786.1]
  AAC387_Pa02g3166 [XXG48827.1]
  AAC387_Pa02g0506 [XXG45419.1]
GT35
  AAC387_Pa11g0807 [XXG85787.1]
  AAC387_Pa03g3253 [XXG55630.1]
  AAC387_Pa12g1932 [XXG90088.1]
GT37
  AAC387_Pa01g0007 (fragment) [XXG38908.1]
  AAC387_Pa01g1912 [XXG41462.1]
  AAC387_Pa01g0006 (fragment) [XXG38907.1]
  AAC387_Pa01g0008 (fragment) [XXG38909.1]
GT41
  AAC387_Pa08g2590 [XXG78697.1]
  AAC387_Pa03g1300 [XXG53155.1]
GT43
  AAC387_Pa03g3694 [XXG56217.1]
  AAC387_Pa02g3310 [XXG49015.1]
  AAC387_Pa05g1919 [XXG63817.1]
  AAC387_Pa02g0791 [XXG45807.1]
  AAC387_Pa09g1879 (fragment) [XXG81183.1]
GT47
  AAC387_Pa05g3847 [XXG66346.1]
  AAC387_Pa02g2630 [XXG48100.1]
  AAC387_Pa03g4567 [XXG57411.1]
  AAC387_Pa09g1652 [XXG80886.1]
  AAC387_Pa06g0758 [XXG67400.1]
  AAC387_Pa07g2832 [XXG73999.1]
  AAC387_Pa04g1358 [XXG59242.1]
  AAC387_Pa02g4717 [XXG50789.1]
  AAC387_Pa02g0497 [XXG45408.1]
  AAC387_Pa09g1289 [XXG80422.1]
  AAC387_Pa04g2614 [XXG60788.1]
  AAC387_Pa01g1974 [XXG41535.1]
  AAC387_Pa03g0955 [XXG52696.1]
  AAC387_Pa03g2421 [XXG54576.1]
  AAC387_Pa06g0493 [XXG67062.1]
  AAC387_Pa03g0509 [XXG52113.1]
  AAC387_Pa02g1849 [XXG47166.1]
  AAC387_Pa06g1986 [XXG69021.1]
  AAC387_Pa02g2998 [XXG48597.1]
  AAC387_Pa02g2287 [XXG47686.1]
  AAC387_Pa05g1213 [XXG62927.1]
  AAC387_Pa06g0682 (fragment) [XXG67304.1]
  AAC387_Pa02g0809 [XXG45832.1]
  AAC387_Pa12g2353 [XXG90633.1]
  AAC387_Pa03g4568 [XXG57414.1]
  AAC387_Pa03g0906 [XXG52628.1]
  AAC387_Pa01g3180 [XXG43057.1]
  AAC387_Pa03g1042 [XXG52834.1]
  AAC387_Pa07g3105 [XXG74366.1]
  AAC387_Pa12g2179 [XXG90405.1]
  AAC387_Pa01g0952 [XXG40167.1]
  AAC387_Pa12g1507 (fragment) [XXG89526.1]
  AAC387_Pa04g1797 [XXG59775.1]
  AAC387_Pa02g3776 [XXG49659.1]
  AAC387_Pa02g1937 [XXG47265.1]
  AAC387_Pa01g1668 (fragment) [XXG41133.1]
  AAC387_Pa06g1987 [XXG69022.1]
  AAC387_Pa10g1787 [XXG84230.1]
  AAC387_Pa08g1909 [XXG77835.1]
  AAC387_Pa05g2336 [XXG64360.1]
  AAC387_Pa06g0068 [XXG66513.1]
  AAC387_Pa08g2241 [XXG78263.1]
GT48
  AAC387_Pa01g0246 [XXG39232.1]
  AAC387_Pa04g1107 (fragment) [XXG58926.1]
  AAC387_Pa01g0531 [XXG39613.1]
  AAC387_Pa12g2207 [XXG90439.1]
  AAC387_Pa04g2101 [XXG60127.1]
  AAC387_Pa12g1925 [XXG90079.1]
  AAC387_Pa12g2277 (fragment) [XXG90536.1]
  AAC387_Pa04g1108 (fragment) [XXG58927.1]
  AAC387_Pa12g2278 [XXG90538.1]
  AAC387_Pa05g0048 [XXG61429.1]
  AAC387_Pa07g1152 [XXG71940.1]
GT50
  AAC387_Pa07g3276 [XXG74593.1]
GT57
  AAC387_Pa06g1164 [XXG67937.1]
  AAC387_Pa09g1017 [XXG80071.1]
GT58
  AAC387_Pa10g1785 [XXG84227.1]
  AAC387_Pa11g0073 (fragment) [XXG84856.1]
GT59
  AAC387_Pa07g3751 [XXG75184.1]
GT61
  AAC387_Pa07g2474 (fragment) [XXG73579.1]
  AAC387_Pa09g2438 [XXG81901.1]
  AAC387_Pa03g3273 (fragment) [XXG55654.1]
  AAC387_Pa10g1306 [XXG83582.1]
  AAC387_Pa09g0619 [XXG79583.1]
  AAC387_Pa03g3274 [XXG55655.1]
  AAC387_Pa09g0616 [XXG79579.1]
  AAC387_Pa09g0527 [XXG79470.1]
  AAC387_Pa10g1330 [XXG83611.1]
  AAC387_Pa05g2799 (fragment) [XXG64987.1]
  AAC387_Pa09g0618 [XXG79582.1]
  AAC387_Pa12g2304 (fragment) [XXG90571.1]
  AAC387_Pa09g0620 [XXG79584.1]
  AAC387_Pa09g0626 [XXG79590.1]
  AAC387_Pa07g2526 (fragment) [XXG73643.1]
  AAC387_Pa09g0623 [XXG79587.1]
GT64
  AAC387_Pa01g0947 [XXG40161.1]
  AAC387_Pa04g0392 (fragment) [XXG57955.1]
  AAC387_Pa11g0858 [XXG85842.1]
  AAC387_Pa02g2862 [XXG48400.1]
  AAC387_Pa01g3533 [XXG43519.1]
  AAC387_Pa04g0390 [XXG57952.1]
GT66
  AAC387_Pa03g4563 [XXG57402.1]
  AAC387_Pa11g1569 [XXG86735.1]
GT75
  AAC387_Pa02g1605 [XXG46875.1]
  AAC387_Pa03g3175 [XXG55519.1]
  AAC387_Pa02g1361 [XXG46543.1]
  AAC387_Pa02g3914 [XXG49853.1]
  AAC387_Pa02g1604 [XXG46874.1]
  AAC387_Pa05g1616 (fragment) [XXG63416.1]
  AAC387_Pa10g1263 [XXG83528.1]
GT76
  AAC387_Pa09g0366 [XXG79255.1]
GT77
  AAC387_Pa08g2020 (fragment) [XXG77981.1]
  AAC387_Pa11g0455 [XXG85368.1]
  AAC387_Pa06g1941 (fragment) [XXG68966.1]
  AAC387_Pa02g3591 (fragment) [XXG49390.1]
  AAC387_Pa10g0166 [XXG82167.1]
  AAC387_Pa02g3590 (fragment) [XXG49389.1]
  AAC387_Pa08g1556 (fragment) [XXG77394.1]
  AAC387_Pa04g2143 [XXG60175.1]
  AAC387_Pa08g2030 [XXG77994.1]
  AAC387_Pa08g2021 [XXG77982.1]
  AAC387_Pa08g2031 [XXG77995.1]
  AAC387_Pa02g0614 [XXG45560.1]
  AAC387_Pa05g1264 [XXG62988.1]
  AAC387_Pa01g3393 [XXG43336.1]
GT92
  AAC387_Pa01g2468 (fragment) [XXG42127.1]
GT95
  AAC387_Pa03g0429 [XXG51996.1]
  AAC387_Pa09g2097 [XXG81472.1]
  AAC387_Pa05g2537 [XXG64641.1]
GT96+GT96
  AAC387_Pa05g0734 [XXG62363.1]
GT106
  AAC387_Pa05g2131 [XXG64082.1]
  AAC387_Pa05g1220 [XXG62935.1]
  AAC387_Pa01g0279 (fragment) [XXG39275.1]
  AAC387_Pa03g0744 [XXG52392.1]
  AAC387_Pa04g2611 [XXG60784.1]
  AAC387_Pa01g0178 [XXG39140.1]
  AAC387_Pa07g1791 [XXG72770.1]
  AAC387_Pa09g0344 [XXG79229.1]
  AAC387_Pa05g2952 [XXG65184.1]
  AAC387_Pa01g3185 [XXG43064.1]
  AAC387_Pa02g1094 (fragment) [XXG46181.1]
  AAC387_Pa08g0327 [XXG75843.1]
  AAC387_Pa07g1658 (fragment) [XXG72595.1]
  AAC387_Pa02g1842 [XXG47157.1]
  AAC387_Pa07g1771 [XXG72745.1]
  AAC387_Pa04g0802 [XXG58499.1]
  AAC387_Pa07g1098 [XXG71868.1]
  AAC387_Pa09g0874 [XXG79907.1]
  AAC387_Pa02g3423 [XXG49163.1]
  AAC387_Pa07g3889 [XXG75366.1]
  AAC387_Pa11g1846 [XXG87061.1]
  AAC387_Pa07g2217 [XXG73268.1]
  AAC387_Pa04g2885 [XXG61165.1]
  AAC387_Pa05g1564 [XXG63352.1]
  AAC387_Pa01g0012 [XXG38914.1]
  AAC387_Pa11g2030 [XXG87314.1]
  AAC387_Pa08g2496 [XXG78575.1]
  AAC387_Pa11g1353 [XXG86461.1]
  AAC387_Pa03g1043 (fragment) [XXG52835.1]
  AAC387_Pa06g0816 [XXG67472.1]
  AAC387_Pa04g0509 [XXG58119.1]
  AAC387_Pa02g3046 [XXG48661.1]
  AAC387_Pa03g3115 [XXG55449.1]
  AAC387_Pa03g3643 [XXG56150.1]
  AAC387_Pa03g1652 [XXG53572.1]
  AAC387_Pa11g2137 [XXG87457.1]
GT116
  AAC387_Pa08g1562 (fragment) [XXG77401.1]
  AAC387_Pa07g2986 [XXG74204.1]
  AAC387_Pa08g1563 [XXG77404.1]
  AAC387_Pa12g2154 [XXG90372.1]
  AAC387_Pa12g2197 [XXG90424.1]
  AAC387_Pa04g3038 [XXG61357.1]
  AAC387_Pa09g1966 [XXG81296.1]
  AAC387_Pa05g3198 [XXG65518.1]
  AAC387_Pa02g1401 [XXG46593.1]
  AAC387_Pa06g0937 [XXG67640.1]
GTnc
  AAC387_Pa11g2103 [XXG87411.1]
  AAC387_Pa02g0287 [XXG45120.1]
  AAC387_Pa05g0518 [XXG62076.1]
  AAC387_Pa12g1822 [XXG89937.1]
  AAC387_Pa05g3431 [XXG65817.1]
  AAC387_Pa08g1293 (fragment) [XXG77058.1]
  AAC387_Pa01g0215 [XXG39193.1]
  AAC387_Pa05g0519 (fragment) [XXG62078.1]
PL1
  AAC387_Pa01g0779 (fragment) [XXG39949.1]
  AAC387_Pa08g1074 [XXG76790.1]
  AAC387_Pa06g1072 [XXG67814.1]
  AAC387_Pa01g3088 [XXG42940.1]
  AAC387_Pa02g1953 [XXG47286.1]
  AAC387_Pa05g0812 [XXG62459.1]
  AAC387_Pa03g1342 [XXG53207.1]
  AAC387_Pa05g1360 [XXG63099.1]
  AAC387_Pa12g1047 [XXG88911.1]
  AAC387_Pa01g0421 [XXG39468.1]
  AAC387_Pa01g0455 [XXG39514.1]
  AAC387_Pa03g2665 [XXG54897.1]
  AAC387_Pa12g2311 [XXG90578.1]
  AAC387_Pa05g0271 [XXG61734.1]
  AAC387_Pa06g1116 [XXG67874.1]
  AAC387_Pa01g2526 (fragment) [XXG42194.1]
  AAC387_Pa05g0810 [XXG62457.1]
  AAC387_Pa03g2310 (fragment) [XXG54429.1]
PL4
  AAC387_Pa03g3399 [XXG55814.1]
PL4+PL4
  AAC387_Pa02g1696 (fragment) [XXG46976.1]
CE8
  AAC387_Pa09g2174 (fragment) [XXG81577.1]
  AAC387_Pa09g2392 (fragment) [XXG81831.1]
  AAC387_Pa10g2004 [XXG84500.1]
  AAC387_Pa09g1406 [XXG80570.1]
  AAC387_Pa08g0344 [XXG75864.1]
  AAC387_Pa01g1322 [XXG40659.1]
  AAC387_Pa05g3307 [XXG65672.1]
  AAC387_Pa09g0324 (fragment) [XXG79202.1]
  AAC387_Pa09g1265 [XXG80378.1]
  AAC387_Pa09g2394 (fragment) [XXG81833.1]
  AAC387_Pa05g1740 (fragment) [XXG63588.1]
  AAC387_Pa09g2390 [XXG81829.1]
  AAC387_Pa09g2391 (fragment) [XXG81830.1]
  AAC387_Pa10g0350 [XXG82388.1]
  AAC387_Pa10g1844 [XXG84305.1]
  AAC387_Pa09g2168 [XXG81571.1]
  AAC387_Pa09g2213 [XXG81627.1]
  AAC387_Pa09g0766 (fragment) [XXG79766.1]
  AAC387_Pa07g2198 [XXG73247.1]
  AAC387_Pa09g2170 [XXG81573.1]
  AAC387_Pa09g0226 [XXG79076.1]
  AAC387_Pa04g1349 (fragment) [XXG59231.1]
  AAC387_Pa09g2176 [XXG81579.1]
  AAC387_Pa09g2395 (fragment) [XXG81838.1]
  AAC387_Pa11g1937 (fragment) [XXG87189.1]
  AAC387_Pa02g4987 [XXG51151.1]
  AAC387_Pa10g1849 [XXG84310.1]
  AAC387_Pa10g2005 [XXG84502.1]
  AAC387_Pa03g4610 [XXG57467.1]
  AAC387_Pa03g2021 [XXG54046.1]
  AAC387_Pa12g1881 [XXG90012.1]
  AAC387_Pa09g2388 [XXG81827.1]
  AAC387_Pa05g3644 [XXG66098.1]
  AAC387_Pa09g0227 [XXG79078.1]
  AAC387_Pa09g2169 [XXG81572.1]
  AAC387_Pa09g2387 [XXG81826.1]
  AAC387_Pa10g1851 [XXG84312.1]
  AAC387_Pa06g2002 [XXG69042.1]
  AAC387_Pa10g1850 [XXG84311.1]
  AAC387_Pa03g1469 [XXG53371.1]
  AAC387_Pa04g2627 [XXG60804.1]
  AAC387_Pa06g0038 [XXG66474.1]
  AAC387_Pa03g1854 [XXG53825.1]
  AAC387_Pa03g1498 [XXG53407.1]
  AAC387_Pa11g1936 [XXG87188.1]
  AAC387_Pa09g1405 [XXG80569.1]
  AAC387_Pa09g0986 [XXG80033.1]
  AAC387_Pa09g2396 [XXG81840.1]
  AAC387_Pa07g2197 [XXG73246.1]
  AAC387_Pa10g1374 (fragment) [XXG83679.1]
  AAC387_Pa09g1264 [XXG80377.1]
  AAC387_Pa09g2171 [XXG81574.1]
  AAC387_Pa02g2687 [XXG48171.1]
  AAC387_Pa08g0392 (fragment) [XXG75928.1]
  AAC387_Pa03g1476 [XXG53378.1]
  AAC387_Pa05g2726 [XXG64897.1]
  AAC387_Pa09g0111 [XXG78938.1]
  AAC387_Pa08g0391 (fragment) [XXG75927.1]
  AAC387_Pa03g4523 [XXG57345.1]
  AAC387_Pa10g2001 (fragment) [XXG84496.1]
  AAC387_Pa03g1886 [XXG53863.1]
  AAC387_Pa09g0323 [XXG79201.1]
  AAC387_Pa10g1377 [XXG83682.1]
  AAC387_Pa03g1916 [XXG53899.1]
  AAC387_Pa05g1715 (fragment) [XXG63555.1]
  AAC387_Pa03g2020 [XXG54045.1]
  AAC387_Pa04g2628 [XXG60806.1]
CE13
  AAC387_Pa11g0284 [XXG85143.1]
  AAC387_Pa05g3783 [XXG66266.1]
  AAC387_Pa01g3881 [XXG43969.1]
  AAC387_Pa08g0037 [XXG75482.1]
  AAC387_Pa10g2197 [XXG84740.1]
  AAC387_Pa06g0243 [XXG66723.1]
  AAC387_Pa07g3749 [XXG75182.1]
  AAC387_Pa09g0024 [XXG78849.1]
  AAC387_Pa09g1224 [XXG80318.1]
AA1
  AAC387_Pa09g1630 [XXG80858.1]
  AAC387_Pa05g3881 [XXG66391.1]
  AAC387_Pa09g1629 [XXG80856.1]
  AAC387_Pa01g0075 [XXG39000.1]
  AAC387_Pa11g2202 [XXG87539.1]
  AAC387_Pa11g2204 [XXG87541.1]
  AAC387_Pa12g2246 [XXG90492.1]
  AAC387_Pa06g1031 [XXG67765.1]
  AAC387_Pa06g2219 (fragment) [XXG69321.1]
  AAC387_Pa07g3793 [XXG75242.1]
  AAC387_Pa06g1032 (fragment) [XXG67766.1]
  AAC387_Pa07g3901 [XXG75383.1]
  AAC387_Pa06g1039 (fragment) [XXG67773.1]
  AAC387_Pa05g2725 [XXG64896.1]
  AAC387_Pa01g0682 [XXG39819.1]
  AAC387_Pa06g2231 (fragment) [XXG69336.1]
  AAC387_Pa01g3351 [XXG43280.1]
  AAC387_Pa06g2226 (fragment) [XXG69330.1]
  AAC387_Pa01g4095 [XXG44236.1]
  AAC387_Pa08g0528 [XXG76104.1]
  AAC387_Pa11g0830 [XXG85812.1]
  AAC387_Pa09g1634 [XXG80862.1]
  AAC387_Pa01g4096 [XXG44237.1]
  AAC387_Pa11g0698 [XXG85661.1]
  AAC387_Pa06g2216 [XXG69317.1]
  AAC387_Pa06g2220 (fragment) [XXG69323.1]
  AAC387_Pa07g3787 [XXG75234.1]
  AAC387_Pa11g2239 [XXG87587.1]
  AAC387_Pa06g1033 [XXG67767.1]
  AAC387_Pa03g2408 [XXG54561.1]
  AAC387_Pa03g2403 [XXG54556.1]
  AAC387_Pa01g0077 [XXG39004.1]
  AAC387_Pa05g2723 [XXG64892.1]
  AAC387_Pa06g1035 [XXG67769.1]
AA2
  AAC387_Pa05g3631 [XXG66082.1]
  AAC387_Pa07g3445 (fragment) [XXG74826.1]
  AAC387_Pa05g3704 [XXG66169.1]
  AAC387_Pa07g3611 [XXG75018.1]
  AAC387_Pa09g1824 [XXG81116.1]
AA3
  AAC387_Pa06g2491 [XXG69689.1]
  AAC387_Pa02g2800 [XXG48315.1]
  AAC387_Pa12g1630 (fragment) [XXG89689.1]
  AAC387_Pa01g3324 (fragment) [XXG43241.1]
  AAC387_Pa01g3326 [XXG43243.1]
  AAC387_Pa06g0657 [XXG67270.1]
  AAC387_Pa04g0653 [XXG58311.1]
  AAC387_Pa06g2490 (fragment) [XXG69688.1]
  AAC387_Pa02g0967 [XXG46027.1]
  AAC387_Pa06g2489 [XXG69687.1]
  AAC387_Pa06g3057 [XXG70257.1]
  AAC387_Pa06g2488 [XXG69686.1]
  AAC387_Pa01g3313 (fragment) [XXG43229.1]
  AAC387_Pa01g3330 (fragment) [XXG43251.1]
  AAC387_Pa01g3325 [XXG43242.1]
  AAC387_Pa06g0659 (fragment) [XXG67273.1]
  AAC387_Pa01g3294 [XXG43203.1]
  AAC387_Pa01g3312 (fragment) [XXG43228.1]
AA5
  AAC387_Pa07g3538 [XXG74929.1]
  AAC387_Pa06g1269 [XXG68099.1]
  AAC387_Pa03g4047 [XXG56701.1]
  AAC387_Pa02g2599 [XXG48060.1]
  AAC387_Pa12g0975 [XXG88814.1]
  AAC387_Pa07g3854 [XXG75323.1]
AA6
  AAC387_Pa06g2398 [XXG69571.1]
  AAC387_Pa10g0986 [XXG83172.1]
  AAC387_Pa01g2844 [XXG42604.1]
  AAC387_Pa02g3728 [XXG49580.1]
  AAC387_Pa10g0987 [XXG83173.1]
AAnc
  AAC387_Pa08g0383 [XXG75918.1]
  AAC387_Pa08g2152 [XXG78147.1]
  AAC387_Pa03g3326 [XXG55724.1]
  AAC387_Pa10g1334 [XXG83620.1]
  AAC387_Pa05g1689 [XXG63518.1]
  AAC387_Pa11g0491 (fragment) [XXG85410.1]
  AAC387_Pa11g0492 [XXG85412.1]
  AAC387_Pa03g4340 [XXG57100.1]
CBM13+CBM13
  AAC387_Pa04g0550 [XXG58169.1]
  AAC387_Pa04g0524 [XXG58134.1]
  AAC387_Pa04g0527 [XXG58138.1]
  AAC387_Pa04g0525 [XXG58136.1]
CBM18
  AAC387_Pa06g1307 [XXG68153.1]
  AAC387_Pa06g1306 [XXG68152.1]
CBM18+GH19
  AAC387_Pa05g0604 [XXG62191.1]
  AAC387_Pa01g1130 [XXG40403.1]
  AAC387_Pa04g1970 (fragment) [XXG59975.1]
  AAC387_Pa12g1341 [XXG89306.1]
  AAC387_Pa12g1342 [XXG89307.1]
  AAC387_Pa04g1972 [XXG59978.1]
  AAC387_Pa04g1974 [XXG59983.1]
  AAC387_Pa12g1343 [XXG89308.1]
  AAC387_Pa04g1973 [XXG59982.1]
  AAC387_Pa04g1962 [XXG59966.1]
CBM20
  AAC387_Pa01g0509 [XXG39583.1]
  AAC387_Pa05g1378 [XXG63119.1]
  AAC387_Pa08g2621 [XXG78744.1]
CBM20+CBM20+GH77
  AAC387_Pa03g1215 [XXG53047.1]
CBM22+CBM22+CBMnc+GH10
  AAC387_Pa02g3236 [XXG48915.1]
CBM43
  AAC387_Pa06g0256 [XXG66741.1]
  AAC387_Pa06g1477 [XXG68376.1]
  AAC387_Pa02g1306 [XXG46464.1]
  AAC387_Pa12g2257 [XXG90506.1]
  AAC387_Pa12g2253 [XXG90501.1]
  AAC387_Pa02g1421 [XXG46621.1]
  AAC387_Pa03g4204 [XXG56897.1]
  AAC387_Pa03g1881 [XXG53858.1]
  AAC387_Pa03g4162 [XXG56852.1]
  AAC387_Pa09g1272 [XXG80388.1]
  AAC387_Pa10g2160 [XXG84697.1]
  AAC387_Pa06g2030 [XXG69075.1]
  AAC387_Pa06g1058 [XXG67796.1]
  AAC387_Pa03g3211 [XXG55570.1]
  AAC387_Pa08g2532 [XXG78626.1]
  AAC387_Pa05g1641 [XXG63450.1]
  AAC387_Pa03g1858 [XXG53829.1]
CBM45+CBM45
  AAC387_Pa09g1293 [XXG80428.1]
  AAC387_Pa03g3394 [XXG55806.1]
  AAC387_Pa10g1658 [XXG84048.1]
CBM45+CBM45+GH13
  AAC387_Pa10g0126 [XXG82108.1]
CBM48
  AAC387_Pa03g3149 [XXG55489.1]
  AAC387_Pa07g2975 [XXG74190.1]
  AAC387_Pa05g1589 [XXG63383.1]
  AAC387_Pa05g1352 [XXG63089.1]
  AAC387_Pa09g0386 [XXG79283.1]
  AAC387_Pa01g1704 [XXG41183.1]
  AAC387_Pa02g4653 [XXG50704.1]
  AAC387_Pa10g1754 [XXG84180.1]
  AAC387_Pa10g1567 [XXG83929.1]
  AAC387_Pa11g0446 [XXG85353.1]
  AAC387_Pa02g3816 [XXG49717.1]
CBM48+GH13
  AAC387_Pa11g1360 [XXG86468.1]
  AAC387_Pa10g1188 [XXG83434.1]
  AAC387_Pa03g0008 [XXG51448.1]
  AAC387_Pa05g2792 [XXG64978.1]
  AAC387_Pa02g4858 [XXG50981.1]
  AAC387_Pa11g2125 [XXG87439.1]
  AAC387_Pa11g2124 [XXG87438.1]
  AAC387_Pa10g1187 (fragment) [XXG83432.1]
CBM50
  AAC387_Pa01g0466 [XXG39526.1]
  AAC387_Pa09g1979 [XXG81313.1]
  AAC387_Pa03g4642 [XXG57507.1]
  AAC387_Pa10g0420 [XXG82484.1]
  AAC387_Pa01g2736 [XXG42459.1]
  AAC387_Pa10g0231 [XXG82242.1]
  AAC387_Pa08g1626 [XXG77480.1]
  AAC387_Pa11g1562 [XXG86725.1]
  AAC387_Pa02g2418 [XXG47848.1]
  AAC387_Pa09g1982 [XXG81317.1]
  AAC387_Pa02g1256 [XXG46395.1]
  AAC387_Pa03g4536 [XXG57364.1]
  AAC387_Pa11g1756 [XXG86950.1]
  AAC387_Pa09g1980 (fragment) [XXG81314.1]
  AAC387_Pa10g1681 [XXG84082.1]
  AAC387_Pa06g0833 [XXG67499.1]
  AAC387_Pa12g0934 (fragment) [XXG88761.1]
  AAC387_Pa01g3519 [XXG43493.1]
CBM50+CBM50
  AAC387_Pa07g1104 [XXG71877.1]
  AAC387_Pa04g1981 [XXG59991.1]
  AAC387_Pa07g1103 (fragment) [XXG71876.1]
  AAC387_Pa07g1102 [XXG71874.1]
  AAC387_Pa07g1106 [XXG71880.1]
  AAC387_Pa02g3556 (fragment) [XXG49346.1]
  AAC387_Pa07g1100 [XXG71871.1]
CBM53+CBM53+CBM53+GT5
  AAC387_Pa02g1584 [XXG46843.1]
CBM57
  AAC387_Pa06g1720 [XXG68696.1]
  AAC387_Pa06g1728 [XXG68706.1]
  AAC387_Pa06g1729 [XXG68708.1]
  AAC387_Pa06g1675 [XXG68631.1]
  AAC387_Pa06g1678 (fragment) [XXG68636.1]
  AAC387_Pa05g3539 (fragment) [XXG65965.1]
  AAC387_Pa06g1694 [XXG68657.1]
CBM92+GH5
  AAC387_Pa11g1374 [XXG86486.1]
CBM95
  AAC387_Pa01g4154 (fragment) [XXG44317.1]
  AAC387_Pa03g3465 (fragment) [XXG55908.1]
  AAC387_Pa03g3464 (fragment) [XXG55907.1]
  AAC387_Pa04g1566 (fragment) [XXG59490.1]
CBM95+GT92
  AAC387_Pa02g1622 [XXG46895.1]
  AAC387_Pa02g1246 [XXG46383.1]
CBMnc
  AAC387_Pa10g0566 [XXG82666.1]
  AAC387_Pa12g2109 [XXG90309.1]
  AAC387_Pa06g0903 [XXG67596.1]
  AAC387_Pa06g1706 [XXG68674.1]
  AAC387_Pa02g3376 [XXG49107.1]
  AAC387_Pa10g0542 [XXG82637.1]
  AAC387_Pa04g1367 [XXG59256.1]
  AAC387_Pa08g1588 [XXG77435.1]
  AAC387_Pa12g2097 [XXG90293.1]
  AAC387_Pa06g3241 [XXG70485.1]
  AAC387_Pa12g2115 [XXG90327.1]
  AAC387_Pa12g2107 [XXG90303.1]
  AAC387_Pa03g2685 [XXG54918.1]
  AAC387_Pa04g1752 [XXG59718.1]
  AAC387_Pa08g1591 [XXG77443.1]
  AAC387_Pa12g2114 [XXG90322.1]
  AAC387_Pa08g1590 [XXG77438.1]
  AAC387_Pa03g2613 [XXG54830.1]
  AAC387_Pa01g1248 [XXG40564.1]
  AAC387_Pa10g0562 [XXG82662.1]
  AAC387_Pa09g1368 [XXG80522.1]
  AAC387_Pa12g2096 [XXG90291.1]
CBMnc+CBMnc
  AAC387_Pa02g1648 [XXG46918.1]
  AAC387_Pa08g1169 [XXG76907.1]
CBMnc+GH10
  AAC387_Pa05g2640 [XXG64780.1]
  AAC387_Pa11g1117 [XXG86173.1]
  AAC387_Pa02g3119 [XXG48759.1]